Gprc5d
Organism: Mus musculus (translated from human by orthology)
Evidence: text mining, prediction, high-throughput screens or automatic expansion of pathway diagrams; not curated as such by hand
Identifier: Q9JIL6
Protein name: G protein-coupled receptor family C group 5 member D

Text-mined or predicted regulation:
Transcription factors without a cited paper, each regulates transcription of Gprc5d: Cebpa [PAZAR, DoRothEA confidence D]